Threonine degradation

Organism: Erythranthe guttata
Source: Plant Reactome R-MGU-1119271; GO: L-threonine catabolic process (GO:0006567)

Inferred computationally, by protein orthology, from the curated rice pathway; names of forms and residue numbers follow that pathway's proteins.

Part of: Amino acid catabolism

Steps (the source gives no order):

Step 1. Methylglyoxal formation from amino acetone
aminoacetone [cytosol] + H2O + O2 [cytosol] -> NH3 [cytosol] + H2O2 [cytosol] + MGXL [cytosol]
Catalyst: Migut.G00315.1 [cytosol], primary methylamine oxidase activity (EC 1.4.3.21)
Where:
  MGXL = methylglyoxal

Step 2. Threonine to glycine formation
L-Thr -> Gly + CH3CHO
Compartment: cytosol
Catalyst: Migut.F00802.1, L-allo-threonine aldolase activity (EC 4.1.2.49)
Where:
  L-Thr = L-threonine zwitterion
  Gly = glycine zwitterion
  CH3CHO = acetaldehyde

Members (2): Migut.F00802.1, Migut.G00315.1